Organism: Vigna unguiculata. Proteins placed by automatic annotation (unreviewed entries).

Sub-pathway: dUMP from dCTP (dUTP route)
Step 2 of 2: dUTP diphosphatase (EC 3.6.1.23). Genes: DEO72_LG7g2397 (A0A4D6MMU7)
  dUTP + H2O = dUMP + diphosphate + H(+) [RHEA:10248]

Pathway: dUMP biosynthesis (pyrimidine metabolism) in Vigna unguiculata.
